Organism: Marmota marmota marmota. Proteins placed by automatic annotation (unreviewed entries).

Member: heparosan-N-sulfate-glucuronate 5-epimerase (EC 5.1.3.17). Genes: GLCE (A0A8C5Z097)
  [heparosan-N-sulfate](n) = [heparan-N-sulfate](n) [RHEA:20197]
Member: [heparan sulfate]-glucosamine N-sulfotransferase (EC 2.8.2.8). Genes: NDST1 (A0A8C6A0F8)
  alpha-D-glucosaminyl-[heparan sulfate](n) + 3'-phosphoadenylyl sulfate = N-sulfo-alpha-D-glucosaminyl-[heparan sulfate](n) + adenosine 3',5'-bisphosphate + 2 H(+) [RHEA:21980]
Other members. Genes: NDST4 (A0A8C5ZDY4), NDST3 (A0A8C5ZIV2), NDST2 (A0A8C6A9R4)

Pathway: heparin biosynthesis (glycan metabolism) in Marmota marmota marmota.
